One subsystem of phaeogem Pleurocladia lacustris, a genome-scale metabolic model of Pleurocladia lacustris: 4 reactions and 11 genes.

- O-succinyl-L-homoserine + L-cysteine ⇌ L-cystathionine + succinate + H+ in the cytosol. cystathionine gamma-synthase, encoded by (P_lacustris_contig1498_3349_1) or (P_lacustris_contig404_10070_1) or (P_lacustris_contig1896_5239_1).
- L-cystathionine + H2O → L-homocysteine + pyruvate + ammonium in the cytosol. Beta-cystathionase, encoded by (P_lacustris_contig828_14823_1) or (P_lacustris_contig1498_3349_1) or (P_lacustris_contig134_2388_1) or (P_lacustris_contig404_10070_1) or (P_lacustris_contig280_8220_1) or (P_lacustris_contig162_4009_1).
- 5-methyltetrahydropteroyl tri-L-glutamate + L-homocysteine → tetrahydropteroyl tri-L-glutamate + L-methionine in the cytosol. 5-methyltetrahydropteroyltri-L-glutamate:L-homocysteine S-methyltransferase, encoded by (P_lacustris_contig246_7400_1) or (P_lacustris_contig246_7401_1) or (P_lacustris_contig246_7399_1) or (P_lacustris_contig246_7400_1 and P_lacustris_contig246_7401_1 and P_lacustris_contig246_7399_1) or (P_lacustris_contig911_15575_1) or (P_lacustris_contig246_7400_1 and P_lacustris_contig246_7399_1).
- a 5-methyltetrahydrofolate + L-homocysteine → L-methionine + a tetrahydrofolate in the cytosol. 5-Methyltetrahydrofolate:L-homocysteine S-methyltransferase, encoded by (P_lacustris_contig911_15575_1) or (P_lacustris_contig246_7400_1 and P_lacustris_contig246_7401_1 and P_lacustris_contig246_7399_1).

Genes: P_lacustris_contig828_14823_1, P_lacustris_contig1498_3349_1, P_lacustris_contig134_2388_1, P_lacustris_contig404_10070_1, P_lacustris_contig280_8220_1, P_lacustris_contig162_4009_1, P_lacustris_contig246_7400_1, P_lacustris_contig246_7401_1, P_lacustris_contig246_7399_1, P_lacustris_contig911_15575_1, P_lacustris_contig1896_5239_1

Subsystem: L-methionine biosynthesis I